Entner-Doudoroff pathway in Ruegeria profundi

Class: Carbohydrate metabolism. Proteins placed by automatic annotation (unreviewed entries).

Member: phosphogluconate dehydratase (EC 4.2.1.12). Genes: edd (AVO44_12720, A0A0X3TSP5)
  6-phospho-D-gluconate = 2-dehydro-3-deoxy-6-phospho-D-gluconate + H2O [RHEA:17277]
